Pathway: Proteasome - Kluyveromyces lactis
KEGG pathway kla03050
Organism: Kluyveromyces lactis (Eukaryotes > Fungi > Ascomycetes > Saccharomycetes)
Derived from the reference map by orthology, which does not show that the pathway is active here.
Class: Genetic Information Processing > Folding, sorting and degradation

The proteasome is a protein-destroying apparatus involved in many essential cellular functions, such as regulation of cell cycle, cell differentiation, signal transduction pathways, antigen processing for appropriate immune responses, stress signaling, inflammatory responses, and apoptosis. It is capable of degrading a variety of cellular proteins in a rapid and timely fashion and most substrate proteins are modified by ubiquitin before their degradation by the proteasome. The proteasome is a large protein complex consisting of a proteolytic core called the 20S particle and ancillary factors that regulate its activity in various ways. The most common form is the 26S proteasome containing one 20S core particle and two 19S regulatory particles that enable the proteasome to degrade ubiquitinated proteins by an ATP-dependent mechanism. Another form is the immunoproteasome containing two 11S regulatory particles, PA28 alpha and PA28 beta, which are induced by interferon gamma under the conditions of intensified immune response. Other regulatory particles include PA28 gamma and PA200. Although PA28 gamma also belongs to a family of activators of the 20S proteasome, it is localized within the nucleus and forms a homoheptamer. PA28 gamma has been implicated in the regulation of cell cycle progression and apoptosis. PA200 has been identified as a large nuclear protein that stimulates proteasomal hydrolysis of peptides.

## Genes
  KLLA0_D10824g: uncharacterized protein [K03033]
  KLLA0_D14135g: uncharacterized protein [K06693]
  KLLA0_C16313g: uncharacterized protein [K03035]
  KLLA0_E01365g: uncharacterized protein [K03036]
  KLLA0_D14663g: uncharacterized protein [K03037]
  KLLA0_C09526g: uncharacterized protein [K03038]
  KLLA0_B00825g: uncharacterized protein [K03039]
  KLLA0_E14147g: uncharacterized protein [K03030]
  KLLA0_D11374g: uncharacterized protein [K03031]
  KLLA0_E21231g: uncharacterized protein [K10881]
  KLLA0_B03916g: uncharacterized protein [K03029]
  KLLA0_E11507g: uncharacterized protein [K03028]
  KLLA0_C09284g: uncharacterized protein [K03032]
  KLLA0_D02882g: uncharacterized protein [K06691]
  KLLA0_E13773g: uncharacterized protein [K03061]
  KLLA0_F14707g: uncharacterized protein [K03062]
  KLLA0_A04752g: uncharacterized protein [K03066]
  KLLA0_C09592g: uncharacterized protein [K03064]
  KLLA0_E21209g: uncharacterized protein [K03065]
  KLLA0_C06534g: uncharacterized protein [K03063]
  KLLA0_E12057g: uncharacterized protein [K06699]
  KLLA0_A05027g: uncharacterized protein [K02730; EC 3.4.25.1]
  KLLA0_D10373g: uncharacterized protein [K02726; EC 3.4.25.1]
  KLLA0_E03917g: uncharacterized protein [K02728; EC 3.4.25.1]
  KLLA0_B11836g: uncharacterized protein [K02731; EC 3.4.25.1]
  KLLA0_A05093g: uncharacterized protein [K02729; EC 3.4.25.1]
  KLLA0_A10153g: uncharacterized protein [K02725; EC 3.4.25.1]
  KLLA0_A03487g: uncharacterized protein [K02727; EC 3.4.25.1]
  KLLA0_F12936g: uncharacterized protein [K02738; EC 3.4.25.1]
  KLLA0_A02233g: uncharacterized protein [K02739; EC 3.4.25.1]
  KLLA0_E20197g: uncharacterized protein [K02735; EC 3.4.25.1]
  KLLA0_B11660g: uncharacterized protein [K02734; EC 3.4.25.1]
  KLLA0_F08228g: uncharacterized protein [K02737; EC 3.4.25.1]
  KLLA0_E05633g: uncharacterized protein [K02732; EC 3.4.25.1]
  KLLA0_D11506g: uncharacterized protein [K02736; EC 3.4.25.1]
  KLLA0_E24509g: uncharacterized protein [K11599]
